Menaquinone biosynthesis in Lignipirellula cremea Pla85 3 4

Genome GCF_007751035.1 (Planctomycetota); 6 of 12 orthologous groups present.

- MenH, 2-succinyl-6-hydroxy-2,4-cyclohexadiene-1-carboxylate synthase (COG0596; EC 4.2.99.20): Pla8534_RS03370 (WP_197442965.1, 362 aa), Pla8534_RS04210 (WP_197442992.1, 246 aa), Pla8534_RS16995 (WP_145054334.1, 262 aa), Pla8534_RS18005 (WP_145054510.1, 2012 aa), Pla8534_RS19970 (WP_145054869.1, 374 aa), Pla8534_RS24780 (WP_145055948.1, 233 aa), Pla8534_RS25525 (WP_145056089.1, 333 aa), Pla8534_RS31715 (WP_145057849.1, 275 aa)
  5-enolpyruvoyl-6-hydroxy-2-succinyl-cyclohex-3-ene-1-carboxylate = (1R,6R)-6-hydroxy-2-succinyl-cyclohexa-2,4-diene-1-carboxylate + pyruvate
- MenE/FadK, O-succinylbenzoic acid-CoA ligase (COG0318; EC 6.2.1.26): Pla8534_RS01465 (WP_145048594.1, 491 aa), Pla8534_RS02630 (WP_145049031.1, 520 aa), Pla8534_RS04320 (WP_145049604.1, 1305 aa), Pla8534_RS08295 (WP_197443100.1, 503 aa), Pla8534_RS18395 (WP_145054576.1, 509 aa), Pla8534_RS18880 (WP_145054667.1, 557 aa), Pla8534_RS23285 (WP_145055562.1, 1140 aa), Pla8534_RS32350 (WP_145058075.1, 547 aa), Pla8534_RS32680 (WP_231756460.1, 556 aa)
  2-succinylbenzoate + ATP + CoA = 2-succinylbenzoyl-CoA + AMP + diphosphate
- FadM, 1,4-dihydroxy-2-naphthoyl-CoA hydrolase (COG0824; EC 3.1.2.28): Pla8534_RS03175 (WP_145049193.1, 147 aa), Pla8534_RS07975 (WP_145051196.1, 2118 aa), Pla8534_RS17330 (WP_145054393.1, 154 aa), Pla8534_RS32375 (WP_145058086.1, 141 aa)
  1,4-dihydroxy-2-naphthoyl-CoA + H2O = 1,4-dihydroxy-2-naphthoate + CoA + H(+)
- MqnA, Chorismate dehydratase (COG1427; EC 4.2.1.151): Pla8534_RS27835 (WP_145056512.1, 268 aa)
  chorismate = 3-[(1-carboxyvinyl)-oxy]benzoate + H2O
- MtnN, Futalosine hydrolase (COG0775; EC 3.2.2.26): Pla8534_RS06475 (WP_145050415.1, 316 aa), Pla8534_RS22495 (WP_145055328.1, 218 aa)
  futalosine + H2O = dehypoxanthine futalosine + hypoxanthine
- MqnD, 1,4-dihydroxy-6-naphtoate synthase (COG2107; EC 4.1.-.-): Pla8534_RS22500 (WP_145055329.1, 287 aa)
Not found in this genome: MenF (COG1169), MenD (COG1165), MenC (COG1441), MenB (COG0447), MenA (COG1575), Add (COG1816)
